# Protein processing in endoplasmic reticulum - Shewanella spartinae
KEGG pathway sspa04141
Organism: Shewanella spartinae (Prokaryotes > Bacteria > other Gammaproteobacteria > Shewanella)
The steps and any description are KEGG's general ones. This genome's genes are matched to them by orthology.
Class: Genetic Information Processing > Folding, sorting and degradation

The endoplasmic reticulum (ER) is a subcellular organelle where proteins are folded with the help of lumenal chaperones. Newly synthesized peptides enter the ER via the sec61 pore and are glycosylated. Correctly folded proteins are packaged into transport vesicles that shuttle them to the Golgi complex. Misfolded proteins are retained within the ER lumen in complex with molecular chaperones. Proteins that are terminally misfolded bind to BiP and are directed toward degradation through the proteasome in a process called ER-associated degradation (ERAD). Accumulation of misfolded proteins in the ER causes ER stress and activates a signaling pathway called the unfolded protein response (UPR). In certain severe situations, however, the protective mechanisms activated by the UPR are not sufficient to restore normal ER function and cells die by apoptosis.

[Genes]
* htpG (K0I31_11670): molecular chaperone HtpG [K04079]
* K0I31_01495: Hsp20/alpha crystallin family protein [K13993]
